Organism: Saccharum spontaneum
Source: MapMan bin assignment (PLAZA 5.0)

Alanine (7):
Sspon.01G0017210-1A, Sspon.01G0017240-1A, Sspon.02G0003400-3C, Sspon.01G0017210-1T, Sspon.01G0017200-3C, Sspon.01G0042790-1B, Sspon.02G0003400-1A

Acids (47):
Sspon.01G0000340-1A, Sspon.01G0000340-2C, Sspon.01G0000340-3D, Sspon.01G0036410-1B, Sspon.01G0036410-1P, Sspon.01G0036410-2C, Sspon.01G0057720-1D, Sspon.02G0008440-1A, Sspon.03G0010130-1A, Sspon.03G0010130-1P, Sspon.03G0010130-2B, Sspon.03G0010130-2P, Sspon.03G0010130-3C, Sspon.03G0010130-3P, Sspon.03G0010130-4D, Sspon.04G0008600-1A, Sspon.04G0008600-2B, Sspon.04G0008600-3C, Sspon.04G0011740-1A, Sspon.04G0011740-2C, Sspon.04G0019550-1A, Sspon.04G0019550-1P, Sspon.04G0019550-2C, Sspon.04G0019550-2P, Sspon.04G0019550-3D,
Sspon.04G0019550-3P, Sspon.04G0019550-4P, Sspon.04G0019560-2B, Sspon.04G0019600-1A, Sspon.04G0023960-1B, Sspon.04G0023960-2D, Sspon.04G0029440-1B, Sspon.05G0005440-1A, Sspon.05G0017090-1A, Sspon.05G0017090-2B, Sspon.05G0017090-3C, Sspon.06G0004460-1A, Sspon.06G0004460-1T, Sspon.06G0004460-2B, Sspon.06G0004460-2P, Sspon.06G0004460-3C, Sspon.06G0004460-4D, Sspon.07G0017060-1A, Sspon.07G0017060-1P, Sspon.07G0017060-2C, Sspon.07G0017060-2P, Sspon.07G0028350-2D

MapMan bin: Amino acid metabolism > biosynthesis > pyruvate family
Identifier: 4.1.3
Parent bin: Amino acid metabolism > biosynthesis
Child terms with annotated genes: Amino acid metabolism > biosynthesis > pyruvate family > alanine (7); Amino acid metabolism > biosynthesis > pyruvate family > pyruvate-derived amino acids (47)
